MapMan bin: RNA processing > RNA 3'-end processing > mRNA polyadenylation > Cleavage Stimulatory Factor (CstF) complex > component CstF50
Species: Aegilops tauschii
Database: MapMan bin assignment (PLAZA 5.0)
Identifier: 16.3.1.3.3
Parent bin: RNA processing > RNA 3'-end processing > mRNA polyadenylation > Cleavage Stimulatory Factor (CstF) complex

Genes assigned to this bin (1):
- AET5Gv20911800
